A KEGG organism pathway
Organism: Actinoalloteichus sp. GBA129-24 (Prokaryotes > Bacteria > Actinomycetota > Actinoalloteichus)
Derived from the reference map by orthology, which does not show that the pathway is active here.

Reactions:
* Malonyl-CoA => 3,5,7,9,11,13,15-Heptaoxo-hexadecanoyl-[acp]. 8 Malonyl-CoA + Acyl-carrier protein <=> 3,5,7,9,11,13,15-Heptaoxo-hexadecanoyl-[acp] + 8 CO2 + 8 CoA (R09258, EC 2.3.1.-). Catalysed by minimal PKS ketosynthase (KS/KS alpha): UA75_11090; minimal PKS chain-length factor (CLF/KS beta): UA75_11095; minimal PKS acyl carrier protein: UA75_11100.
* 3,5,7,9,11,13,15-Heptaoxo-hexadecanoyl-[acp] <=> 7,9,12-Octaketide intermediate 1 (R09259). Catalysed by minimal PKS ketosynthase (KS/KS alpha): UA75_11090; minimal PKS chain-length factor (CLF/KS beta): UA75_11095; minimal PKS acyl carrier protein: UA75_11100.
* Malonamoyl-[acyl-carrier protein] + Malonyl-CoA => 18-Carbamoyl-3,5,7,9,11,13,15,17-octaoxooctadecanoyl-[acp]. Malonamoyl-[acyl-carrier protein] + 8 Malonyl-CoA <=> 18-Carbamoyl-3,5,7,9,11,13,15,17-octaoxooctadecanoyl-[acp] + 8 CO2 + 8 CoA (R11516, EC 2.3.1.260). Catalysed by minimal PKS ketosynthase (KS/KS alpha): UA75_11090; minimal PKS chain-length factor (CLF/KS beta): UA75_11095; minimal PKS acyl carrier protein: UA75_11100.
* Malonyl-CoA => 3,5,7,9,11,13,15,17,19-Nonaoxo-eicosanoyl-[acp]. 10 Malonyl-CoA + Acyl-carrier protein <=> 3,5,7,9,11,13,15,17,19-Nonaoxo-eicosanoyl-[acp] + 10 CO2 + 10 CoA (R06643, EC 2.3.1.235, 2.3.1.-). Catalysed by minimal PKS ketosynthase (KS/KS alpha): UA75_11090; minimal PKS chain-length factor (CLF/KS beta): UA75_11095; minimal PKS acyl carrier protein: UA75_11100.
* Acetyl-CoA + Malonyl-CoA => 3,5,7,9,11,13,15-Heptaoxo-hexadecanoyl-[acp]. Acetyl-CoA + 7 Malonyl-CoA + Acyl-carrier protein <=> 3,5,7,9,11,13,15-Heptaoxo-hexadecanoyl-[acp] + 7 CO2 + 7 CoA (R06635, EC 2.3.1.-). Catalysed by minimal PKS ketosynthase (KS/KS alpha): UA75_11090; minimal PKS chain-length factor (CLF/KS beta): UA75_11095; minimal PKS acyl carrier protein: UA75_11100.
* Butanoyl-CoA + Malonyl-CoA => 3,5,7,9,11,13,15-Heptaoxo-octadecanoyl-[acp]. Butanoyl-CoA + 7 Malonyl-CoA + Acyl-carrier protein <=> 3,5,7,9,11,13,15-Heptaoxo-octadecanoyl-[acp] + 7 CO2 + 7 CoA (R06637, EC 2.3.1.-). Catalysed by minimal PKS ketosynthase (KS/KS alpha): UA75_11090; minimal PKS chain-length factor (CLF/KS beta): UA75_11095; minimal PKS acyl carrier protein: UA75_11100.
* Malonyl-CoA + Propanoyl-CoA => 3,5,7,9,11,13,15,17,19-Nonaoxo-henicosanoyl-[acp]. Propanoyl-CoA + 9 Malonyl-CoA + Acyl-carrier protein <=> 3,5,7,9,11,13,15,17,19-Nonaoxo-henicosanoyl-[acp] + 9 CO2 + 9 CoA (R06644, EC 2.3.1.-). Catalysed by minimal PKS ketosynthase (KS/KS alpha): UA75_11090; minimal PKS chain-length factor (CLF/KS beta): UA75_11095; minimal PKS acyl carrier protein: UA75_11100.
* Butanoyl-CoA + Malonyl-CoA => 3,5,7,9,11,13,15,17,19-Nonaoxo-docosanoyl-[acp]. Butanoyl-CoA + 9 Malonyl-CoA + Acyl-carrier protein <=> 3,5,7,9,11,13,15,17,19-Nonaoxo-docosanoyl-[acp] + 9 CO2 + 9 CoA (R06645, EC 2.3.1.-). Catalysed by minimal PKS ketosynthase (KS/KS alpha): UA75_11090; minimal PKS chain-length factor (CLF/KS beta): UA75_11095; minimal PKS acyl carrier protein: UA75_11100.

This pathway is Biosynthesis of type II polyketide backbone - Actinoalloteichus sp. GBA129-24.
KEGG pathway acti01056
Class: Metabolism > Metabolism of terpenoids and polyketides
